Glutathione biosynthesis in Burkholderia paludis

Class: Sulfur metabolism. Proteins placed by automatic annotation (unreviewed entries).

Sub-pathway: glutathione from L-cysteine and L-glutamate
Step 1 of 2: glutamate--cysteine ligase (EC 6.3.2.2). Genes: gshA (BPA30113_02888, A0A6J5DJC3), gshA (BPA30113_02786, A0A6J5DU65), gshA (BPA30113_03950, A0A6J5F4M6)
  L-cysteine + L-glutamate + ATP = gamma-L-glutamyl-L-cysteine + ADP + phosphate + H(+) [RHEA:13285]
Step 2 of 2: glutathione synthase (EC 6.3.2.3). Genes: gshB (BPA30113_03166, A0A6J5E8Z5)
  gamma-L-glutamyl-L-cysteine + glycine + ATP = glutathione + ADP + phosphate + H(+) [RHEA:13557]
